One subsystem of 2714355.3 (emmamglass/ProbioticsAndWomensHealth), a genome-scale metabolic model of Vescimonas coprocola: 66 reactions and 63 genes.
The model file names no subsystems; reactions are grouped by the subsystem or pathway that their identifiers have in BiGG, VMH, KEGG or MetaCyc, so a group may be only a fragment of its pathway.
The model names genes by KEGG entries, such as hhm:BN341_18130. These are probably homologs, not this organism's own genes.

1. CTP synthase, EC 6.3.4.2
   UTP + H2O + ATP + L-Glutamine => CTP + ADP + Phosphate + L-Glutamate + 2 H+  (cytosol)
   Genes: hhm:BN341_18130 or obj:EIO64_06585

2. Ctp Diphosphohydrolase (Diphosphate-Forming), EC 3.6.1.-, 3.6.1.65, 3.6.1.8
   CTP + H2O => PPi + CMP + 2 H+  (cytosol)
   Genes: mthd:A3224_06475

3. Utp:Ammonia Ligase (Adp-Forming), EC 6.3.4.2
   ATP + NH3 + UTP => ADP + Phosphate + CTP + 2 H+  (cytosol)
   Genes: hhm:BN341_18130 or obj:EIO64_06585

4. 5'-Nucleotidase (Dcmp), EC 3.1.3.-, 3.1.3.5
   dCMP + H2O => Deoxycytidine + Phosphate  (cytosol)
   Genes: pswu:SY83_03090 or pxv:FXF36_14360 or obj:EIO64_13085 or cpas:Clopa_3896 or mdv:C5Q96_06450 or bana:BARAN1_0251 or fsa:C5Q98_00870

5. Deoxycytidine aminohydrolase, EC 3.5.4.14, 3.5.4.5
   H2O + H+ + Deoxycytidine <=> NH3 + Deoxyuridine  (cytosol)
   Genes: dau:Daud_2046 or ova:OBV_06130

6. deoxyuridine:orthophosphate 2-deoxy-D-ribosyltransferase, EC 2.4.2.1, 2.4.2.23, 2.4.2.3
   Deoxyuridine + Phosphate <=> deoxyribose-1-phosphate + Uracil  (cytosol)
   Genes: obj:EIO64_12740 or ols:Olsu_1422 or obj:EIO64_12160 or ars:ADJ73_16240

7. UMP diphosphorylase, EC 2.4.2.9
   Uracil + PRPP => PPi + H+ + UMP  (cytosol)
   Genes: obj:EIO64_16745 or cbq:AL705_06330 or art:Arth_0647

8. Ump Kinase, EC 2.7.4.14, 2.7.4.22, 2.7.4.4
   UMP + ATP + H+ <=> UDP + ADP  (cytosol)
   Genes: obj:EIO64_01065 or lacy:A4V08_27265 or mdv:C5Q96_01475 or obj:EIO64_00455

9. ITP:uridine 5'-phosphotransferase, EC 2.7.1.48
   ITP + Uridine <=> IDP + H+ + UMP  (cytosol)
   Genes: ova:OBV_13450 or rus:RBI_I00832

10. ITP:cytidine 5'-phosphotransferase, EC 2.7.1.48
   ITP + Cytidine <=> CMP + H+ + IDP  (cytosol)
   Genes: ova:OBV_13450 or rus:RBI_I00832

11. dUTP:uridine 5'-phosphotransferase, EC 2.7.1.48
   dUTP + Uridine <=> H+ + UMP + dUDP  (cytosol)
   Genes: ova:OBV_13450 or rus:RBI_I00832

12. dGTP:uridine 5'-phosphotransferase, EC 2.7.1.48
   dGTP + Uridine <=> H+ + UMP + dGDP  (cytosol)
   Genes: ova:OBV_13450 or rus:RBI_I00832

13. GTP:uridine 5'-phosphotransferase, EC 2.7.1.48
   GTP + Uridine <=> GDP + H+ + UMP  (cytosol)
   Genes: ova:OBV_13450 or rus:RBI_I00832

14. UTP:uridine 5'-phosphotransferase, EC 2.7.1.48
   UTP + Uridine <=> UDP + H+ + UMP  (cytosol)
   Genes: ova:OBV_13450 or rus:RBI_I00832

15. dCTP:uridine 5'-phosphotransferase, EC 2.7.1.48
   Uridine + dCTP <=> H+ + UMP + dCDP  (cytosol)
   Genes: ova:OBV_13450 or rus:RBI_I00832

16. dTTP:uridine 5'-phosphotransferase, EC 2.7.1.48
   Uridine + TTP <=> H+ + UMP + dTDP  (cytosol)
   Genes: ova:OBV_13450 or rus:RBI_I00832

17. ATP:uridine 5'-phosphotransferase, EC 2.7.1.48
   ATP + Uridine <=> ADP + H+ + UMP  (cytosol)
   Genes: ova:OBV_13450 or rus:RBI_I00832

18. dATP:uridine 5'-phosphotransferase, EC 2.7.1.48
   dATP + Uridine <=> H+ + UMP + dADP  (cytosol)
   Genes: ova:OBV_13450 or rus:RBI_I00832

19. Rxnqt-4150, EC 3.1.3.5
   H2O + UMP => Phosphate + Uridine  (cytosol)
   Genes: pswu:SY83_03090 or pxv:FXF36_14360 or cpas:Clopa_3896 or mdv:C5Q96_06450 or bana:BARAN1_0251

20. Uridine:Phosphate Alpha-D-Ribosyltransferase, EC 2.4.2.2, 2.4.2.3
   Uridine + Phosphate <=> Uracil + Ribose 1-phosphate  (cytosol)
   Genes: obj:EIO64_12740 or ars:ADJ73_16240

21. 5-ribosyluracil 5-phosphate synthetase, EC 3.2.-.-, 4.2.1.70
   Uracil + ribose-5-phosphate <=> Pseudouridine 5'-phosphate + H2O  (cytosol)
   Genes: ova:OBV_10260

22. ATP:pseudouridine 5'-phosphotransferase, EC 2.7.1.83
   Pseudouridine + ATP <=> ADP + H+ + Pseudouridine 5'-phosphate  (cytosol)
   Genes: fpr:FP2_18860 or obj:EIO64_12890

23. 5,6-Dihydrouracil:NAD+ oxidoreductase, EC 1.3.1.1
   NAD + Hydrouracil <=> NADH + H+ + Uracil  (cytosol)
   Genes: aar:Acear_0460

24. Cytidine Deaminase, EC 3.5.4.5
   H2O + H+ + Cytidine <=> NH3 + Uridine  (cytosol)
   Genes: dau:Daud_2046 or ova:OBV_06130

25. dATP:cytidine 5'-phosphotransferase, EC 2.7.1.48
   dATP + Cytidine <=> CMP + H+ + dADP  (cytosol)
   Genes: ova:OBV_13450 or rus:RBI_I00832

26. dTTP:cytidine 5'-phosphotransferase, EC 2.7.1.48
   TTP + Cytidine <=> dTDP + CMP + H+  (cytosol)
   Genes: ova:OBV_13450 or rus:RBI_I00832

27. Thymidylate Kinase, EC 2.7.4.12, 2.7.4.13, 2.7.4.9
   ATP + H+ + dTMP <=> ADP + dTDP  (cytosol)
   Genes: obj:EIO64_18215

28. 2'-Deoxycytidine diphosphate:oxidized-thioredoxin 2'-oxidoreductase, EC 1.17.4.1
   CDP + trdrd <=> dCDP + H2O + trdox  (cytosol)
   Genes: fpa:FPR_04280 or oat:OAN307_c37770 or fpa:FPR_04270 or ctr:CT_827 or thas:C6Y53_03775

29. dCTP:cytidine 5'-phosphotransferase, EC 2.7.1.48
   dCTP + Cytidine <=> CMP + H+ + dCDP  (cytosol)
   Genes: ova:OBV_13450 or rus:RBI_I00832

30. Cytidylate Kinase, EC 2.7.4.14, 2.7.4.25
   ATP + H+ + dCMP <=> ADP + dCDP  (cytosol)
   Genes: lacy:A4V08_27265 or mdv:C5Q96_01475 or obj:EIO64_00455

31. Thioredoxin Reductase (Nadph), EC 1.6.4.5, 1.8.1.9
   NADPH + H+ + trdox <=> NADP + trdrd  (cytosol)
   Genes: bprs:CK3_07190 or fpa:FPR_04320 or chy:CHY_0560 or psim:KR76_26690 or mdu:MDUV_44170 or csci:HDCHBGLK_02785

32. 2'-Deoxyuridine 5'-diphosphate:oxidized-thioredoxin, EC 1.17.4.1
   UDP + trdrd <=> dUDP + H2O + trdox  (cytosol)
   Genes: fpa:FPR_04280 or oat:OAN307_c37770 or fpa:FPR_04270 or ctr:CT_827 or thas:C6Y53_03775

33. dUTP:cytidine 5'-phosphotransferase, EC 2.7.1.48
   dUTP + Cytidine <=> CMP + H+ + dUDP  (cytosol)
   Genes: ova:OBV_13450 or rus:RBI_I00832

34. ATP:dUMP phosphotransferase, EC 2.7.4.4, 2.7.4.9
   ATP + H+ + dUMP <=> ADP + dUDP  (cytosol)
   Genes: obj:EIO64_18215

35. dGTP:cytidine 5'-phosphotransferase, EC 2.7.1.48
   dGTP + Cytidine <=> CMP + H+ + dGDP  (cytosol)
   Genes: ova:OBV_13450 or rus:RBI_I00832

36. ATP:deoxyuridine 5'-phosphotransferase, EC 2.7.1.21
   ATP + Deoxyuridine <=> dUMP + ADP + H+  (cytosol)
   Genes: ova:OBV_37130

37. 5'-Nucleotidase (Dump), EC 3.1.3.5
   H2O + dUMP => Phosphate + Deoxyuridine  (cytosol)
   Genes: pswu:SY83_03090 or pxv:FXF36_14360 or obj:EIO64_13085 or cpas:Clopa_3896 or mdv:C5Q96_06450 or bana:BARAN1_0251 or fsa:C5Q98_00870

38. Dcmp Aminohydrolase, EC 3.5.4.12
   H2O + H+ + dCMP <=> NH3 + dUMP  (cytosol)
   Genes: ova:OBV_35660

39. 5,10-Methylenetetrahydrofolate:dUMP C-methyltransferase, EC 2.1.1.45
   5-10-Methylenetetrahydrofolate + dUMP => dTMP + Dihydrofolate  (cytosol)
   Genes: ova:OBV_13640

40. ATP:thymidine 5'-phosphotransferase, EC 2.7.1.21
   Thymidine + ATP <=> dTMP + ADP + H+  (cytosol)
   Genes: ova:OBV_37130

41. 5'-nucleotidase (dTMP), EC 3.1.3.35, 3.1.3.5
   H2O + dTMP => Phosphate + Thymidine  (cytosol)
   Genes: pswu:SY83_03090 or pxv:FXF36_14360 or obj:EIO64_13085 or cpas:Clopa_3896 or mdv:C5Q96_06450 or bana:BARAN1_0251 or fsa:C5Q98_00870

42. 2',3'-Cyclic UMP 3'-nucleotidohydrolase, EC 3.1.4.16
   2',3'-Cyclic UMP + H2O <=> 3'-UMP + H+  (cytosol)
   Genes: pswu:SY83_03090

43. 3'-nucleotidase (3'-UMP), EC 3.1.3.6
   H2O + 3'-UMP => Phosphate + Uridine  (cytosol)
   Genes: pswu:SY83_03090

44. Cytidine-5'-Monophosphate Phosphohydrolase, EC 3.1.3.5, 3.1.3.91
   H2O + CMP => Phosphate + Cytidine  (cytosol)
   Genes: pswu:SY83_03090 or pxv:FXF36_14360 or cpas:Clopa_3896 or mdv:C5Q96_06450 or bana:BARAN1_0251

45. UTP:cytidine 5'-phosphotransferase, EC 2.7.1.48
   UTP + Cytidine <=> UDP + CMP + H+  (cytosol)
   Genes: ova:OBV_13450 or rus:RBI_I00832

46. ATP:cytidine 5'-phosphotransferase, EC 2.7.1.-, 2.7.1.213, 2.7.1.48
   ATP + Cytidine <=> ADP + CMP + H+  (cytosol)
   Genes: ova:OBV_13450 or rus:RBI_I00832

47. GTP:cytidine 5'-phosphotransferase, EC 2.7.1.-, 2.7.1.48
   GTP + Cytidine <=> GDP + CMP + H+  (cytosol)
   Genes: ova:OBV_13450 or rus:RBI_I00832

48. 2',3'-Cyclic CMP 3'-nucleotidohydrolase, EC 3.1.4.16
   2',3'-Cyclic CMP + H2O <=> 3'-CMP + H+  (cytosol)
   Genes: pswu:SY83_03090

49. 3'-nucleotidase (3'-cMP), EC 3.1.3.6
   H2O + 3'-CMP => Phosphate + Cytidine  (cytosol)
   Genes: pswu:SY83_03090

50. Dutp Pyrophosphatase, EC 3.6.1.19, 3.6.1.23
   H2O + dUTP => PPi + 2 H+ + dUMP  (cytosol)
   Genes: htq:FRZ44_51300 or gct:GC56T3_0826 or ibu:IB211_00219 or ntr:B0W44_04475 or fpla:A4U99_12760

51. Cytidylate Kinase, EC 2.7.4.14, 2.7.4.25
   ATP + CMP + H+ <=> ADP + CDP  (cytosol)
   Genes: lacy:A4V08_27265 or mdv:C5Q96_01475 or obj:EIO64_00455

52. Cytidine-5'-Monophosphate Phosphoribohydrolase, EC 3.2.2.10
   H2O + CMP <=> Cytosine + alpha-D-Ribose 5-phosphate  (cytosol)
   Genes: kpd:CW740_05120

53. Cytosine aminohydrolase, EC 3.5.4.1
   H2O + H+ + Cytosine => NH3 + Uracil  (cytosol)
   Genes: loki:Lokiarch_40350

54. ODCase, EC 4.1.1.23
   Orotidylic acid + H+ => CO2 + UMP  (cytosol)
   Genes: ibu:IB211_02315c or rho:RHOM_14755

55. CARBPSYN-RXN, EC 6.3.5.5
   H2CO3 + H2O + 2 ATP + L-Glutamine => 2 ADP + Phosphate + L-Glutamate + 2 H+ + Carbamoylphosphate  (cytosol)
   Genes: haxi:HAALTHF_04080n

56. ASPCARBTRANS-RXN, EC 2.1.3.2
   L-Aspartate + Carbamoylphosphate => Phosphate + H+ + N-Carbamoyl-L-aspartate  (cytosol)
   Genes: cpro:CPRO_23620 or ehl:EHLA_2259

57. Dihydroorotase, EC 3.5.2.3
   N-Carbamoyl-L-aspartate + H+ <=> S-Dihydroorotate + H2O  (cytosol)
   Genes: ada:A5CPEGH6_17490

58. (S)-Dihydroorotate:Nad+ Oxidoreductase, EC 1.3.1.14, 1.3.3.2
   NAD + S-Dihydroorotate <=> NADH + H+ + Orotate  (cytosol)
   Genes: tsu:Tresu_2513 or cpro:CPRO_23590

59. OPRT, EC 2.4.2.10
   PPi + H+ + Orotidylic acid <=> Orotate + PRPP  (cytosol)
   Genes: cpro:CPRO_23610

60. 3-Hydroxypropionate:Nadp+ Oxidoreductase, EC 1.1.1.-, 1.1.1.298
   Hydracrylic acid + NADP <=> 3-Oxopropanoate + NADPH + H+  (cytosol)
   Genes: mhk:DFR87_08540 or geb:GM18_1968

61. Dihydropyrimidinase, EC 3.5.2.2
   Hydrouracil + H2O <=> 3-Ureidopropanoate + H+  (cytosol)
   Genes: ova:OBV_26770

62. 5,6-Dihydrothymine amidohydrolase, EC 3.5.2.2
   Dihydrothymine + H2O <=> 3-Ureidoisobutyrate + H+  (cytosol)
   Genes: ova:OBV_26770

63. 5-Methylcytosine aminohydrolase, EC 3.5.4.1
   5-Methylcytosine + H2O + H+ <=> Thymine + NH3  (cytosol)
   Genes: loki:Lokiarch_40350

64. 5,6-Dihydrothymine:NAD+ oxidoreductase, EC 1.3.1.1
   Dihydrothymine + NAD <=> NADH + H+ + Thymine  (cytosol)
   Genes: aar:Acear_0460

65. Uridine triphosphate pyrophosphohydrolase, EC 3.6.1.19, 3.6.1.8
   H2O + UTP => PPi + 2 H+ + UMP  (cytosol)
   Genes: mthd:A3224_06475

66. Udpglucose Pyrophosphohydrolase, EC 3.6.1.45, 3.6.1.8, 3.6.1.9
   H2O + UDP-glucose => 2 H+ + Glucose-1-phosphate + UMP  (cytosol)
   Genes: mthd:A3224_06475

Genes: obj:EIO64_01065, lacy:A4V08_27265, mdv:C5Q96_01475, obj:EIO64_00455, obj:EIO64_16745, cbq:AL705_06330, art:Arth_0647, hhm:BN341_18130, obj:EIO64_06585, bprs:CK3_07190, fpa:FPR_04320, chy:CHY_0560, psim:KR76_26690, mdu:MDUV_44170, csci:HDCHBGLK_02785, fpa:FPR_04280, oat:OAN307_c37770, fpa:FPR_04270, ctr:CT_827, thas:C6Y53_03775, obj:EIO64_12740, ols:Olsu_1422, obj:EIO64_12160, ars:ADJ73_16240, ova:OBV_13450, rus:RBI_I00832, ova:OBV_37130, pswu:SY83_03090, pxv:FXF36_14360, obj:EIO64_13085, cpas:Clopa_3896, mdv:C5Q96_06450, bana:BARAN1_0251, fsa:C5Q98_00870, ada:A5CPEGH6_17490, cpro:CPRO_23620, ehl:EHLA_2259, ova:OBV_10260, htq:FRZ44_51300, gct:GC56T3_0826, ibu:IB211_00219, ntr:B0W44_04475, fpla:A4U99_12760, kpd:CW740_05120, fpr:FP2_18860, obj:EIO64_12890, ibu:IB211_02315c, rho:RHOM_14755, haxi:HAALTHF_04080n, cpro:CPRO_23610, obj:EIO64_18215, mhk:DFR87_08540, geb:GM18_1968, ova:OBV_26770, dau:Daud_2046, ova:OBV_06130, loki:Lokiarch_40350, aar:Acear_0460, mthd:A3224_06475, ova:OBV_35660, tsu:Tresu_2513, cpro:CPRO_23590, ova:OBV_13640

Subsystem: Pyrimidine metabolism